Organism: Ictidomys tridecemlineatus
Source: Rat Genome Database Pathway Ontology annotations
Evidence codes: ISO sequence orthology

Genes annotated directly: ISO from SMPDB (78):
Abcc8, Abcc9, Adra1a, Adrb1, Agtr1, Atp1a1, Atp1a3, Atp1b1, Atp1b2, Atp1b3, Atp1b4, Atp2a2, Cacna1a, Cacna1c, Cacna1g, Cacna1h, Cacna2d2, Cacnb1, Calm1, Chrm2, Chrna4, Chrnb2, Cyp1a2, Dlg1, Drd1,
Fxyd2, Grin1, Grin2a, Grin3a, Hcn4, Htr1a, Itpr1, Kcna5, Kcnd2, Kcnd3, Kcne1, Kcne2, Kcnh2, Kcnip2, Kcnj11, Kcnj2, Kcnj3, Kcnj4, Kcnj5, Kcnj8, Kcnk1, Kcnq1, LOC101966280, LOC101966570, Mylk,
Oprm1, Pcsk2, Plcb1, Pln, Pomc, Prkaca, Prkar1a, Ryr2, Scn10a, Scn1b, Scn5a, Slc6a2, Slc6a3, Slc6a4, Slc8a1, Snta1, Sntb1, Sntb2, Tnnc1, Tnnc2, Tnni1, Tnni2, Tnni3, Tnnt1, Tnnt2,
Tnnt3, Tpm1, Tpm2

Pathway: lidocaine pharmacodynamics pathway
The pathway of lidocaine-target interaction and of the biochemical or physiological responses to drug. Lidocaine is an important class 1b antiarrhythmic drug also used as a local anesthetic. Genetic variations can cause differences in the response of the organism to the drug.
Identifier: PW:0002538
Parent terms: is a lidocaine drug pathway
